A KEGG organism pathway
Organism: Chryseolinea soli (Prokaryotes > Bacteria > Bacteroidota > Chryseolinea)
Genes are placed on KEGG's reference pathway by orthology. The organism may not use every step.

[Reaction sequence 1 (genes listed for only part of it)]
1. Chorismate <=> Isochorismate (R01717, EC 5.4.4.2). Catalysed by isochorismate synthase: D4L85_27895.
2. Isochorismate => 2-Succinyl-5-enolpyruvyl-6-hydroxy-3-cyclohexene-1-carboxylate. Isochorismate + 2-Oxoglutarate <=> 2-Succinyl-5-enolpyruvyl-6-hydroxy-3-cyclohexene-1-carboxylate + CO2 (R08165, EC 2.2.1.9). Catalysed by 2-succinyl-5-enolpyruvyl-6-hydroxy-3-cyclohexene-1-carboxylate synthase: menD (D4L85_27900).
3. 2-Succinyl-5-enolpyruvyl-6-hydroxy-3-cyclohexene-1-carboxylate => (1R,6R)-6-Hydroxy-2-succinylcyclohexa-2,4-diene-1-carboxylate. Reaction R08166. No gene is listed for this step.
4. (1R,6R)-6-Hydroxy-2-succinylcyclohexa-2,4-diene-1-carboxylate => 2-Succinylbenzoate. Reaction R04031. No gene is listed for this step.
5. 2-Succinylbenzoate => 2-Succinylbenzoyl-CoA. ATP + 2-Succinylbenzoate + CoA <=> AMP + Diphosphate + 2-Succinylbenzoyl-CoA (R04030, EC 6.2.1.26). Catalysed by o-succinylbenzoate---CoA ligase: D4L85_27915.
6. 2-Succinylbenzoyl-CoA <=> 1,4-Dihydroxy-2-naphthoyl-CoA. 2-Succinylbenzoyl-CoA <=> 1,4-Dihydroxy-2-naphthoyl-CoA + H2O (R07263, EC 4.1.3.36). Catalysed by naphthoate synthase: menB (D4L85_27905).
7. 1,4-Dihydroxy-2-naphthoyl-CoA => 1,4-Dihydroxy-2-naphthoate. 1,4-Dihydroxy-2-naphthoyl-CoA + H2O <=> 1,4-Dihydroxy-2-naphthoate + CoA (R07262, EC 3.1.2.28). Catalysed by 1,4-dihydroxy-2-naphthoyl-CoA hydrolase: D4L85_27890.
8. 1,4-Dihydroxy-2-naphthoate + all-trans-Polyprenyl diphosphate => Demethylmenaquinol. all-trans-Polyprenyl diphosphate + 1,4-Dihydroxy-2-naphthoate <=> Demethylmenaquinol + Diphosphate + CO2 (R10757, EC 2.5.1.74). Catalysed by 1,4-dihydroxy-2-naphthoate polyprenyltransferase: D4L85_32240.
9. Demethylmenaquinol => Menaquinol. Demethylmenaquinol + S-Adenosyl-L-methionine <=> Menaquinol + S-Adenosyl-L-homocysteine (R09736, EC 2.1.1.163). Catalysed by demethylmenaquinone methyltransferase / 2-methoxy-6-polyprenyl-1,4-benzoquinol methylase: ubiE (D4L85_14740).

[Further reactions]
- 2-Methoxy-6-all-trans-polyprenyl-1,4-benzoquinol => 5-Methoxy-2-methyl-3-(all-trans-polyprenyl)benzene-1,4-diol. S-Adenosyl-L-methionine + 2-Methoxy-6-all-trans-polyprenyl-1,4-benzoquinol <=> S-Adenosyl-L-homocysteine + 5-Methoxy-2-methyl-3-(all-trans-polyprenyl)benzene-1,4-diol (R09737, EC 2.1.1.201). Catalysed by demethylmenaquinone methyltransferase / 2-methoxy-6-polyprenyl-1,4-benzoquinol methylase: ubiE.
- Phylloquinone => Phylloquinol. Phylloquinone + NADH + H+ <=> Phylloquinol + NAD+ (R03816, EC 1.6.5.2). Catalysed by NAD(P)H dehydrogenase (quinone): D4L85_04690.
- Menaquinone => Menaquinol. Menaquinone + H+ + NADH <=> Menaquinol + NAD+ (R02964, EC 1.6.5.2). Catalysed by NAD(P)H dehydrogenase (quinone): D4L85_04690.
- 3-(4-Hydroxyphenyl)pyruvate => Homogentisate. 3-(4-Hydroxyphenyl)pyruvate + Oxygen <=> Homogentisate + CO2 (R02521, EC 1.13.11.27). Catalysed by 4-hydroxyphenylpyruvate dioxygenase: hppD (D4L85_20565).
- 2-Polyprenyl-6-methoxy-1,4-benzoquinone + S-Adenosyl-L-methionine <=> 2-Polyprenyl-3-methyl-6-methoxy-1,4-benzoquinone + S-Adenosyl-L-homocysteine (R08774). Catalysed by demethylmenaquinone methyltransferase / 2-methoxy-6-polyprenyl-1,4-benzoquinol methylase: ubiE.

The pathway described above: Ubiquinone and other terpenoid-quinone biosynthesis - Chryseolinea soli
KEGG pathway chk00130
Class: Metabolism > Metabolism of cofactors and vitamins
